A KEGG organism pathway
Organism: Candidatus Fluviicola riflensis (Prokaryotes > Bacteria > Bacteroidota > Fluviicola)
Projected from a reference pathway through KEGG orthologs, so not all of it need apply to this organism.

Reactions
- Palmitoyl-CoA => Hexadecanoic acid. Palmitoyl-CoA + H2O <=> CoA + Hexadecanoic acid (R01274, EC 3.1.2.-). Catalysed by acyl-CoA thioesterase: CHH17_04730.
- Stearoyl-CoA => Oleoyl-CoA. Stearoyl-CoA + 2 Ferrocytochrome b5 + Oxygen + 2 H+ <=> Oleoyl-CoA + 2 Ferricytochrome b5 + 2 H2O (R02222, EC 1.14.19.1). Catalysed by stearoyl-CoA desaturase (Delta-9 desaturase): CHH17_10800.
- Palmitoyl-CoA => Palmitoleoyl-CoA. Palmitoyl-CoA + 2 Ferrocytochrome b5 + Oxygen + 2 H+ <=> Palmitoleoyl-CoA + 2 Ferricytochrome b5 + 2 H2O (R12173, EC 1.14.19.1). Catalysed by stearoyl-CoA desaturase (Delta-9 desaturase): CHH17_10800.

Name of this pathway: Biosynthesis of unsaturated fatty acids - Candidatus Fluviicola riflensis
KEGG pathway flu01040
Class: Metabolism > Lipid metabolism
